NAD biosynthesis in Xanthomonas campestris pv. campestris ATCC 33913

Genome GCF_000007145.1 (Gammaproteobacteria); 6 of 9 orthologous groups present.

- NadC, Nicotinate-nucleotide pyrophosphorylase (COG0157; EC 2.4.2.19): XCC_RS13025 (WP_011037638.1, 290 aa)
  nicotinate beta-D-ribonucleotide + CO2 + diphosphate = quinolinate + 5-phospho-alpha-D-ribose 1-diphosphate + 2 H(+)
- PncB, Nicotinate phosphoribosyltransferase (COG1488; EC 6.3.4.21): XCC_RS03525 (WP_011035921.1, 398 aa), XCC_RS17840 (WP_011038543.1, 468 aa)
  5-phospho-alpha-D-ribose 1-diphosphate + nicotinate + ATP + H2O = nicotinate beta-D-ribonucleotide + ADP + phosphate + diphosphate
- NadD, Nicotinate mononucleotide adenylyltransferase (COG1057; EC 2.7.7.18): XCC_RS13580 (WP_011037746.1, 299 aa)
  nicotinate beta-D-ribonucleotide + ATP + H(+) = deamido-NAD(+) + diphosphate
- NadE, NAD+ synthase (COG0171; EC 6.3.1.5): XCC_RS16030 (WP_019237353.1, 551 aa)
  deamido-NAD(+) + NH4(+) + ATP = AMP + diphosphate + NAD(+) + H(+)
- NadR, Nicotinamide mononucleotide adenylyltransferase (COG1056; EC 2.7.7.1): XCC_RS17845 (WP_011038544.1, 351 aa)
  beta-nicotinamide D-ribonucleotide + ATP + H(+) = diphosphate + NAD(+)
- PncC, Nicotinamide mononucleotide deamidase (COG1546; EC 3.5.1.42): XCC_RS08965 (WP_016945236.1, 164 aa)
  beta-nicotinamide D-ribonucleotide + H2O = nicotinate beta-D-ribonucleotide + NH4(+)
Not found in this genome: NadB (COG0029), NadA (COG0379), NadR3 (COG3172)
